Pathway: Quorum sensing - Histophilus somni 2336
KEGG pathway hsm02024
Organism: Histophilus somni 2336 (Prokaryotes > Bacteria > other Gammaproteobacteria > Histophilus)
Derived from the reference map by orthology, which does not show that the pathway is active here.
Class: Cellular Processes > Cellular community - prokaryotes

## Interactions and regulation (reference wiring, genes placed by orthology)
- HSM_1663 [luxS] is linked to R-THMF (relation type not given).
- R-THMF is linked to HSM_1943 [lsrR] (relation type not given).
- HSM_1943 [lsrR] represses expression of HSM_1944 [lsrA], HSM_1947 [lsrB], HSM_1945 [lsrC], HSM_1946 [lsrD], HSM_1948 [lsrF], HSM_1949 [lsrG], HSM_1942 [lsrK] and HSM_1943 [lsrR].

## Genes
- HSM_1663: quorum-sensing autoinducer 2 (AI-2), LuxS [K07173; EC 4.4.1.21]
- HSM_1074: RNA chaperone Hfq [K03666]
- HSM_1315: anthranilate synthase component I [K01657; EC 4.1.3.27]
- HSM_1314: glutamine amidotransferase of anthranilate synthase [K01658; EC 4.1.3.27]
- HSM_1416: phospho-2-dehydro-3-deoxyheptonate aldolase [K01626; EC 2.5.1.54]
- HSM_1947: ABC transporter, solute-binding, sugar transport [K10555]
- HSM_1945: Monosaccharide-transporting ATPase [K10556]
- HSM_1946: Monosaccharide-transporting ATPase [K10557]
- HSM_1944: ABC transporter related [K10558]
- HSM_1942: carbohydrate kinase FGGY [K11216; EC 2.7.1.189]
- HSM_1943: transcriptional regulator, DeoR family [K11531]
- HSM_1948: deoxyribose-phosphate aldolase/phospho-2-dehydro-3-deoxyheptonate aldolase [K08321; EC 2.3.1.245]
- HSM_1949: Antibiotic biosynthesis monooxygenase [K11530; EC 5.3.1.32]
- HSM_1202: AMP-dependent synthetase and ligase [K01897; EC 6.2.1.3]
- HSM_0004: putative transcriptional regulator, Crp/Fnr family [K10914]
- HSM_1520: GTP cyclohydrolase II [K01497; EC 3.5.4.25]
- HSM_1534: riboflavin biosynthesis protein RibD [K11752; EC 3.5.4.26, 1.1.1.193]
- HSM_0068: protein of unknown function DUF606 [K09936]
- HSM_0696: extracellular solute-binding protein family 5 [K15580]
- HSM_0697: extracellular solute-binding protein family 5 [K15580]
- HSM_0695: Alkaline phosphatase [K15581]
- HSM_0694: binding-protein-dependent transport systems inner membrane component [K15582]
- HSM_0693: ABC transporter related [K10823, K15583]
- HSM_0644: ABC transporter related [K10823, K15583]
- HSM_1263: 4-phytase [K02035]
- HSM_0788: extracellular solute-binding protein family 5 [K02035]
- HSM_0787: binding-protein-dependent transport systems inner membrane component [K02033]
- HSM_0786: ABC transporter related [K02031, K02034]
- HSM_0785: ABC transporter related [K02032]
- HSM_1030: Tagatose-bisphosphate aldolase [K01635; EC 4.1.2.40]
- HSM_2018: 60 kDa inner membrane insertion protein [K03217]
- HSM_0062: preprotein translocase, SecE subunit [K03073]
- HSM_0306: preprotein translocase, SecG subunit [K03075]
- HSM_1973: preprotein translocase, SecY subunit [K03076]
- HSM_0303: preprotein translocase, YajC subunit [K03210]
- HSM_1468: preprotein translocase, SecA subunit [K03070; EC 7.4.2.8]
- HSM_0739: signal recognition particle-docking protein FtsY [K03110]
- HSM_0022: protein-export protein SecB [K03071]
- HSM_0220: signal recognition particle protein [K03106; EC 3.6.5.4]
